EMBL GEMs Sphingomonas haloaromaticamans P3: Citric Acid Cycle
Organism: Sphingomonas haloaromaticamans P3
11 reactions and 11 genes.
The model file names no subsystems; reactions are grouped by the subsystem or pathway that their identifiers have in BiGG, VMH, KEGG or MetaCyc, so a group may be only a fragment of its pathway.

reaction | equation | compartment | EC | gene rule | PMID
Oxoglutarate dehydrogenase (dihydrolipoamide S-succinyltransferase) | CoA + S Succinyldihydrolipoamide -> Succinyl-CoA + Dihydrolipoamide | cytosol | 2.3.1.61 | WP_070934316.1 | -
Succinyl-CoA synthetase (ADP-forming) | ATP + CoA + Succinate <-> ADP + Phosphate + Succinyl-CoA | cytosol | 6.2.1.5 | WP_015457534.1 and WP_015458728.1 | -
Fumarase | Fumarate + H2O <-> L-Malate | cytosol | 4.2.1.2 | WP_015459326.1 or WP_070931648.1 | -
Malate dehydrogenase | L-Malate + NAD+ <-> H+ + NADH + Oxaloacetate | cytosol | 1.1.1.37 | WP_015457535.1 | -
Citrate synthase | Acetyl-CoA + H2O + Oxaloacetate -> Citrate + CoA + H+ | cytosol | 2.3.3.3 | WP_015457301.1 | -
Aconitase | Citrate <-> Isocitrate | cytosol | 4.2.1.3 | WP_070931707.1 | -
Aconitase (half-reaction B, Isocitrate hydro-lyase) | Cis-Aconitate + H2O <-> Isocitrate | cytosol | 4.2.1.3 | WP_070931707.1 | -
Isocitrate dehydrogenase (NADP) | Isocitrate + NADP+ <-> 2-Oxoglutarate + CO2 + NADPH | cytosol | 1.1.1.42 | WP_070934354.1 | -
Aconitase (half-reaction A, Citrate hydro-lyase) | Citrate <-> Cis-Aconitate + H2O | cytosol | 4.2.1.3 | WP_070931707.1 | -
Citrate lyase | Citrate -> Acetate + Oxaloacetate | cytosol | 4.1.3.6 | WP_070934539.1 | -
Succinate dehydrogenase | FADH2 + Fumarate -> FAD + Succinate | cytosol | 1.3.5.1 | WP_015460325.1 | -

Genes: WP_070931707.1, WP_070934316.1, WP_070934539.1, WP_015457301.1, WP_015459326.1, WP_070931648.1, WP_070934354.1, WP_015457535.1, WP_015460325.1, WP_015457534.1, WP_015458728.1